A KEGG organism pathway
Organism: Haemophilus parahaemolyticus (Prokaryotes > Bacteria > other Gammaproteobacteria > Haemophilus)
The steps and any description are KEGG's general ones. This genome's genes are matched to them by orthology.

Reaction sequence 1
1. UDP-N-acetyl-alpha-D-glucosamine => UDP-3-O-(3-hydroxytetradecanoyl)-N-acetylglucosamine. (3R)-3-Hydroxytetradecanoyl-[acyl-carrier protein] + UDP-N-acetyl-alpha-D-glucosamine <=> Acyl-carrier protein + UDP-3-O-(3-hydroxytetradecanoyl)-N-acetylglucosamine (R04567, EC 2.3.1.129). Catalysed by UDP-N-acetylglucosamine acyltransferase: lpxA (E5Q53_07935).
2. UDP-3-O-(3-hydroxytetradecanoyl)-N-acetylglucosamine => UDP-3-O-(3-hydroxytetradecanoyl)-D-glucosamine. UDP-3-O-(3-hydroxytetradecanoyl)-N-acetylglucosamine + H2O <=> UDP-3-O-(3-hydroxytetradecanoyl)-D-glucosamine + Acetate (R04587, EC 3.5.1.108). Catalysed by UDP-3-O-[3-hydroxymyristoyl] N-acetylglucosamine deacetylase: lpxC (E5Q53_04385).
3. UDP-3-O-(3-hydroxytetradecanoyl)-D-glucosamine => UDP-2,3-bis(3-hydroxytetradecanoyl)glucosamine. UDP-3-O-(3-hydroxytetradecanoyl)-D-glucosamine + (3R)-3-Hydroxytetradecanoyl-[acyl-carrier protein] <=> UDP-2,3-bis(3-hydroxytetradecanoyl)glucosamine + Acyl-carrier protein (R04550, EC 2.3.1.191). Catalysed by UDP-3-O-[3-hydroxymyristoyl] glucosamine N-acyltransferase: lpxD (E5Q53_07925).
4. UDP-2,3-bis(3-hydroxytetradecanoyl)glucosamine => Lipid X. UDP-2,3-bis(3-hydroxytetradecanoyl)glucosamine + H2O <=> UMP + Lipid X (R04549, EC 3.6.1.54). Catalysed by UDP-2,3-diacylglucosamine hydrolase: lpxH (E5Q53_06635).
5. UDP-2,3-bis(3-hydroxytetradecanoyl)glucosamine + Lipid X => Lipid A disaccharide. UDP-2,3-bis(3-hydroxytetradecanoyl)glucosamine + Lipid X <=> UDP + Lipid A disaccharide (R04606, EC 2.4.1.182). Catalysed by lipid-A-disaccharide synthase: E5Q53_02805.
6. Lipid A disaccharide => 2,3,2'3'-Tetrakis(3-hydroxytetradecanoyl)-D-glucosaminyl-1,6-beta-D-glucosamine 1,4'-bisphosphate. ATP + Lipid A disaccharide <=> ADP + 2,3,2'3'-Tetrakis(3-hydroxytetradecanoyl)-D-glucosaminyl-1,6-beta-D-glucosamine 1,4'-bisphosphate (R04657, EC 2.7.1.130). Catalysed by tetraacyldisaccharide 4'-kinase: lpxK (E5Q53_03055).
7. 2,3,2'3'-Tetrakis(3-hydroxytetradecanoyl)-D-glucosaminyl-1,6-beta-D-glucosamine 1,4'-bisphosphate => 3-Deoxy-D-manno-octulosonyl-lipid IV(A). 2,3,2'3'-Tetrakis(3-hydroxytetradecanoyl)-D-glucosaminyl-1,6-beta-D-glucosamine 1,4'-bisphosphate + CMP-3-deoxy-D-manno-octulosonate <=> 3-Deoxy-D-manno-octulosonyl-lipid IV(A) + CMP (R04658, EC 2.4.99.12). Catalysed by 3-deoxy-D-manno-octulosonic-acid transferase: E5Q53_01520.
8. 3-Deoxy-D-manno-octulosonyl-lipid IV(A) => KDO2-lipid IVA. 3-Deoxy-D-manno-octulosonyl-lipid IV(A) + CMP-3-deoxy-D-manno-octulosonate <=> KDO2-lipid IVA + CMP (R05074, EC 2.4.99.13). Catalysed by 3-deoxy-D-manno-octulosonic-acid transferase: E5Q53_01520.
9. KDO2-lipid IVA => Lauroyl-KDO2-lipid IV(A). Dodecanoyl-[acyl-carrier protein] + KDO2-lipid IVA <=> Lauroyl-KDO2-lipid IV(A) + Acyl-carrier protein (R05146, EC 2.3.1.241). Catalysed by Kdo2-lipid IVA lauroyltransferase/acyltransferase: lpxL (E5Q53_00130).
10. Lauroyl-KDO2-lipid IV(A) => KDO2-lipid A. Tetradecanoyl-[acp] + Lauroyl-KDO2-lipid IV(A) <=> KDO2-lipid A + Acyl-carrier protein (R05075, EC 2.3.1.243). Catalysed by lauroyl-Kdo2-lipid IVA myristoyltransferase: msbB (E5Q53_02200).

Further reactions
- 3-Deoxy-D-manno-octulosonyl-lipid IV(A) => 4-O-Phospho-alpha-Kdo-(2->6)-lipid IVA. 3-Deoxy-D-manno-octulosonyl-lipid IV(A) + ATP <=> 4-O-Phospho-alpha-Kdo-(2->6)-lipid IVA + ADP (R09767, EC 2.7.1.166). Catalysed by 3-deoxy-D-manno-octulosonic acid kinase: E5Q53_00110.
- (9Z)-Hexadec-9-enoyl-KDO2-lipid IV(A) => Palmitoleoyl-myristoyl-KDO2-lipid A. Tetradecanoyl-[acp] + (9Z)-Hexadec-9-enoyl-KDO2-lipid IV(A) <=> Palmitoleoyl-myristoyl-KDO2-lipid A + Acyl-carrier protein (R12197, EC 2.3.1.243). Catalysed by lauroyl-Kdo2-lipid IVA myristoyltransferase: msbB.
- D-Arabinose 5-phosphate => 3-Deoxy-D-manno-octulosonate 8-phosphate. 3-Deoxy-D-manno-octulosonate 8-phosphate + Orthophosphate <=> Phosphoenolpyruvate + D-Arabinose 5-phosphate + H2O (R03254, EC 2.5.1.55). Catalysed by 2-dehydro-3-deoxyphosphooctonate aldolase (KDO 8-P synthase): kdsA (E5Q53_02050).
- 3-Deoxy-D-manno-octulosonate 8-phosphate => 3-Deoxy-D-manno-octulosonate. 3-Deoxy-D-manno-octulosonate 8-phosphate + H2O <=> 3-Deoxy-D-manno-octulosonate + Orthophosphate (R03350, EC 3.1.3.45). Catalysed by 3-deoxy-D-manno-octulosonate 8-phosphate phosphatase (KDO 8-P phosphatase): E5Q53_07545.
- 3-Deoxy-D-manno-octulosonate => CMP-3-deoxy-D-manno-octulosonate. CTP + 3-Deoxy-D-manno-octulosonate <=> Diphosphate + CMP-3-deoxy-D-manno-octulosonate (R03351, EC 2.7.7.38). Catalysed by 3-deoxy-manno-octulosonate cytidylyltransferase (CMP-KDO synthetase): kdsB (E5Q53_09355).
- Sedoheptulose 7-phosphate <=> D-glycero-beta-D-manno-Heptose 7-phosphate (R05645, EC 5.3.1.28). Catalysed by D-sedoheptulose 7-phosphate isomerase: lpcA (E5Q53_08545).
- D-glycero-beta-D-manno-Heptose 7-phosphate => D-glycero-beta-D-manno-Heptose 1,7-bisphosphate. ATP + D-glycero-beta-D-manno-Heptose 7-phosphate <=> ADP + D-glycero-beta-D-manno-Heptose 1,7-bisphosphate (R05646, EC 2.7.1.167). Catalysed by D-beta-D-heptose 7-phosphate kinase / D-beta-D-heptose 1-phosphate adenosyltransferase: hldE (E5Q53_02920).
- D-glycero-beta-D-manno-Heptose 1,7-bisphosphate => D-glycero-beta-D-manno-Heptose 1-phosphate. D-glycero-beta-D-manno-Heptose 1,7-bisphosphate + H2O <=> D-glycero-beta-D-manno-Heptose 1-phosphate + Orthophosphate (R05647, EC 3.1.3.82). Catalysed by D-glycero-D-manno-heptose 1,7-bisphosphate phosphatase: gmhB (E5Q53_01855).
- D-glycero-beta-D-manno-Heptose 1-phosphate => ADP-D-glycero-beta-D-manno-heptose. ATP + D-glycero-beta-D-manno-Heptose 1-phosphate <=> Diphosphate + ADP-D-glycero-beta-D-manno-heptose (R05644, EC 2.7.7.70). Catalysed by D-beta-D-heptose 7-phosphate kinase / D-beta-D-heptose 1-phosphate adenosyltransferase: hldE.
- ADP-D-glycero-beta-D-manno-heptose <=> ADP-L-glycero-beta-D-manno-heptose (R05176, EC 5.1.3.20). Catalysed by ADP-L-glycero-D-manno-heptose 6-epimerase: rfaD (E5Q53_05205).
- Sedoheptulose 7-phosphate <=> D-glycero-alpha-D-manno-Heptose 7-phosphate (R09769, EC 5.3.1.28). Catalysed by D-sedoheptulose 7-phosphate isomerase: lpcA.
- D-glycero-alpha-D-manno-Heptose 1,7-bisphosphate => D-glycero-alpha-D-manno-Heptose 1-phosphate. D-glycero-alpha-D-manno-Heptose 1,7-bisphosphate + H2O <=> D-glycero-alpha-D-manno-Heptose 1-phosphate + Orthophosphate (R09771, EC 3.1.3.83). Catalysed by D-glycero-D-manno-heptose 1,7-bisphosphate phosphatase: gmhB.
- Octadecanoyl-[acyl-carrier protein] + H. pylori KDO2-lipid IVA <=> Stearoyl-KDO2-lipid IVA + Acyl-carrier protein (R12193, EC 2.3.1.-). Catalysed by Kdo2-lipid IVA lauroyltransferase/acyltransferase: lpxL.
- D-Arabinose 5-phosphate <=> D-Ribulose 5-phosphate (R01530, EC 5.3.1.13). Catalysed by arabinose-5-phosphate isomerase: E5Q53_07010.
- 3-Deoxy-D-manno-octulosonyl-lipid IV(A) + CMP-3-deoxy-D-manno-octulosonate <=> Di[3-deoxy-D-manno-octulosonyl]-lipid IV(A) + CMP (R06285, EC 2.4.99.13). Catalysed by 3-deoxy-D-manno-octulosonic-acid transferase: E5Q53_01520.

Other genes on the map
- rfaC (E5Q53_06440): lipopolysaccharide heptosyltransferase RfaC [K02841; EC 2.4.99.23]
- waaF (E5Q53_06435): lipopolysaccharide heptosyltransferase II [K02843; EC 2.4.99.24]
- E5Q53_04940: O-antigen ligase family protein [K02847; EC 2.4.99.26]

The pathway described above: Lipopolysaccharide biosynthesis - Haemophilus parahaemolyticus
KEGG pathway hpaa00540
Class: Metabolism > Glycan biosynthesis and metabolism

Lipopolysaccharide (LPS) is the major component of the outer membrane of Gram-negative bacteria consisting of three domains: a hydrophobic anchor called lipid A, a non-repeating core oligosaccharide (OS) and a repetitive glycan polymer called O-antigen or O-polysaccharide (O-PS). The enzymes for the biosynthesis of lipid A are well conserved among Gram-negative bacterial species. The core OS connecting lipid A with O-antigen is divided into inner and outer parts. Five core types, K-12 and R1-R4, are identified in Escherichia coli, with the common inner part composed of Kdo (ketodeoxyoctulosonic acid) and Hep (heptose) residues and the outer part made of various sugar residues. O-antigen is the most variable part used for serotyping of pathogenic Escherichia coli, where about 170 types are known. All three domains are involved in toxicity, pathogenicity, antimicrobial resistance and other activities.

Modules complete in this genome
- KDO2-lipid A biosynthesis, Raetz pathway, LpxL-LpxM type (M00060)
